Organism: Solanum lycopersicum
Source: MapMan bin assignment (MapMan store resource 539)

Genes assigned to this bin (1):
- LOC101258052 (carbamoyl phosphate synthase small chain, chloroplastic)

MapMan bin: Nucleotide metabolism > pyrimidines > de novo biosynthesis > carbamoyl phosphate synthetase heterodimer > small subunit CarA
Identifier: 6.2.1.1.2
Parent bin: Nucleotide metabolism > pyrimidines > de novo biosynthesis > carbamoyl phosphate synthetase heterodimer
